Organism: Setaria italica
Source: MapMan bin assignment (PLAZA 5.0)

Genes assigned to this bin (2):
- Seita.5G358100
- Seita.9G356400

MapMan bin: RNA biosynthesis > RNA polymerase II-dependent transcription > transcription co-activation > TFIId complex > component TAF4
Identifier: 15.3.4.2.4
Parent bin: RNA biosynthesis > RNA polymerase II-dependent transcription > transcription co-activation > TFIId complex
